L-methionine biosynthesis via de novo pathway in Methanococcoides methylutens MM1

Class: Amino-acid biosynthesis. Proteins placed by automatic annotation (unreviewed entries).

Sub-pathway: L-homoserine from L-aspartate
Step 1 of 3: aspartate kinase (EC 2.7.2.4). Genes: MCMEM_0209 (A0A0E3SQI2)
  L-aspartate + ATP = 4-phospho-L-aspartate + ADP [RHEA:23776]

Sub-pathway: O-acetyl-L-homoserine from L-homoserine
Step 1 of 1: homoserine O-acetyltransferase (EC 2.3.1.31). Genes: metXA (MCMEM_0930, A0A0E3SRL9)
  L-homoserine + acetyl-CoA = O-acetyl-L-homoserine + CoA [RHEA:13701]

Not placed at a step:
Other members. Genes: MCMEM_1589 (A0A0E3SSY2)
